Organism: Mus musculus (translated from human by orthology)
Evidence: text mining, prediction, high-throughput screens or automatic expansion of pathway diagrams; not curated as such by hand

Text-mined or predicted regulation:
- Gsk3b (Glycogen synthase kinase-3 beta) acts on [this gene product] [REACH, Sparser; PMID 26997260, 28485080]
- Nr4a1 (Nuclear receptor subfamily 4 group A member 1) induces transcription of [this gene product] [ExTRI; PMID 15456770]
- Transcription factors without a cited paper, each regulates transcription of [this gene product]: E2f4 [ARACNe-GTEx, PAZAR, DoRothEA confidence D]; Snapc4 [ARACNe-GTEx, ReMap, DoRothEA confidence C]; Zbtb7a [ENCODE-proximal]

Target: Pelp1
Identifier: Q9DBD5
Protein name: Proline-, glutamic acid- and leucine-rich protein 1